Dimethylallyl diphosphate biosynthesis in Nesterenkonia sedimenti

Class: Isoprenoid biosynthesis. Proteins placed by automatic annotation (unreviewed entries).

Sub-pathway: dimethylallyl diphosphate from (2E)-4-hydroxy-3-methylbutenyl diphosphate
Step 1 of 1: 4-hydroxy-3-methylbut-2-enyl diphosphate reductase (EC 1.17.7.4). Genes: ispH (HGQ17_02380, A0A7X8TI35)
  dimethylallyl diphosphate + 2 oxidized [2Fe-2S]-[ferredoxin] + H2O = (2E)-4-hydroxy-3-methylbut-2-enyl diphosphate + 2 reduced [2Fe-2S]-[ferredoxin] + 2 H(+) [RHEA:24825]
  isopentenyl diphosphate + 2 oxidized [2Fe-2S]-[ferredoxin] + H2O = (2E)-4-hydroxy-3-methylbut-2-enyl diphosphate + 2 reduced [2Fe-2S]-[ferredoxin] + 2 H(+) [RHEA:24488]
